A KEGG organism pathway
Organism: Halothiobacillus neapolitanus (Prokaryotes > Bacteria > other Gammaproteobacteria > Halothiobacillus)
Derived from the reference map by orthology, which does not show that the pathway is active here.

[Reactions]
  L-Selenocysteine => L-Alanine + Hydrogen selenide. L-Selenocysteine + Reduced acceptor <=> Hydrogen selenide + L-Alanine + Acceptor (R03599, EC 4.4.1.16). Catalysed by cysteine desulfurase / selenocysteine lyase: Hneap_1195.
  Hydrogen selenide => Selenophosphoric acid. ATP + Hydrogen selenide + H2O <=> AMP + Selenophosphoric acid + Orthophosphate (R03595, EC 2.7.9.3). Catalysed by selenide, water dikinase: Hneap_2397.
  Selenate => Adenylyl selenate. ATP + Selenate <=> Diphosphate + Adenylyl selenate (R04929, EC 2.7.7.4). Catalysed by sulfate adenylyltransferase subunit 1: Hneap_1498; sulfate adenylyltransferase subunit 2: Hneap_1497.
  L-Selenocystathionine => Selenohomocysteine. L-Selenocystathionine + H2O <=> Selenohomocysteine + Ammonia + Pyruvate (R04941, EC 4.4.1.13). Catalysed by cysteine-S-conjugate beta-lyase: Hneap_1077.
  Selenohomocysteine => L-Selenomethionine. Selenohomocysteine + 5-Methyltetrahydropteroyltri-L-glutamate <=> L-Selenomethionine + Tetrahydropteroyltri-L-glutamate (R09365, EC 2.1.1.13, 2.1.1.14). Catalysed by 5-methyltetrahydrofolate--homocysteine methyltransferase: Hneap_0657; 5-methyltetrahydropteroyltriglutamate--homocysteine methyltransferase: Hneap_0642.
  L-Selenomethionine => Selenomethionyl-tRNA(Met). ATP + L-Selenomethionine + tRNA(Met) <=> AMP + Diphosphate + Selenomethionyl-tRNA(Met) (R04773, EC 6.1.1.10). Catalysed by methionyl-tRNA synthetase: Hneap_1053.
  Selenite => Hydrogen selenide. Hydrogen selenide + 3 NADP+ + 3 H2O <=> Selenite + 3 NADPH + 5 H+ (R03596, EC 1.8.1.9). Catalysed by thioredoxin reductase (NADPH): Hneap_0046.
  Methylselenic acid => Methaneselenol. 2 NADPH + 2 H+ + Methylselenic acid <=> 2 NADP+ + 2 H2O + Methaneselenol (R09372, EC 1.8.1.9). Catalysed by thioredoxin reductase (NADPH): Hneap_0046.

Name of this pathway: Selenocompound metabolism - Halothiobacillus neapolitanus
KEGG pathway hna00450
Class: Metabolism > Metabolism of other amino acids
